MapMan bin: DNA damage response > base excision repair (BER) > apurinic/apyrimidinic (AP) endonuclease activities
Species: Actinidia chinensis
Database: MapMan bin assignment (PLAZA 5.0)
Identifier: 14.5.10
Parent bin: DNA damage response > base excision repair (BER)
Child terms with annotated genes: DNA damage response > base excision repair (BER) > apurinic/apyrimidinic (AP) endonuclease activities > AP-endonuclease (APE1) (1); DNA damage response > base excision repair (BER) > apurinic/apyrimidinic (AP) endonuclease activities > AP-endonuclease (APE2) (1); DNA damage response > base excision repair (BER) > apurinic/apyrimidinic (AP) endonuclease activities > AP-endonuclease (ARP) (1)

DNA damage response > base excision repair (BER) > apurinic/apyrimidinic (AP) endonuclease activities > AP-endonuclease (APE1) (1):
- Actinidia36777

DNA damage response > base excision repair (BER) > apurinic/apyrimidinic (AP) endonuclease activities > AP-endonuclease (APE2) (1):
Actinidia22973

DNA damage response > base excision repair (BER) > apurinic/apyrimidinic (AP) endonuclease activities > AP-endonuclease (ARP) (1):
- Actinidia09295
